Organism: Rattus norvegicus (translated from human by orthology)
Evidence: text mining, prediction, high-throughput screens or automatic expansion of pathway diagrams; not curated as such by hand

Text-mined or predicted regulation:
1. Transcription factors without a cited paper, each regulates transcription of [this gene product]: Egr1, Gata3 [PAZAR, DoRothEA confidence D]

Target: Zbed6
Identifier: A0A8I6ACD0